Arginine biosynthesis - Paenibacillus glycanilyticus DQ-1
KEGG pathway pgly00220
Organism: Paenibacillus glycanilyticus DQ-1
Genes are placed on KEGG's reference pathway by orthology. The organism may not use every step.
Only part of this genome's gene assignments is listed here.
Class: Metabolism > Amino acid metabolism

[Reactions]
  N-Acetyl-L-glutamate => N-Acetyl-L-glutamate 5-phosphate. ATP + N-Acetyl-L-glutamate <=> ADP + N-Acetyl-L-glutamate 5-phosphate (R02649, EC 2.7.2.8). Catalysed by acetylglutamate kinase: argB (ACR9FF_27990).
  N-Acetyl-L-glutamate 5-phosphate => N-Acetyl-L-glutamate 5-semialdehyde. N-Acetyl-L-glutamate 5-semialdehyde + Orthophosphate + NADP+ <=> N-Acetyl-L-glutamate 5-phosphate + NADPH + H+ (R03443, EC 1.2.1.38). Catalysed by N-acetyl-gamma-glutamyl-phosphate reductase: argC (ACR9FF_17640), argC (ACR9FF_28000).
  L-Glutamate <=> Ammonia. L-Glutamate + NADP+ + H2O <=> 2-Oxoglutarate + Ammonia + NADPH + H+ (R00248, EC 1.4.1.4). Catalysed by glutamate dehydrogenase (NADP+): gdhA (ACR9FF_08230).
  Urea-1-carboxylate => CO2. Urea-1-carboxylate + H2O <=> 2 CO2 + 2 Ammonia (R00005, EC 3.5.1.54). Catalysed by allophanate hydrolase: atzF (ACR9FF_09750), atzF (ACR9FF_13990).
  Urea => Ammonia + HCO3-. Urea + 2 H2O <=> HCO3- + 2 Ammonia (R13420, EC 3.5.1.5). Catalysed by urease subunit alpha: ureC (ACR9FF_21195).
